CTP biosynthesis via de novo pathway in Micromonospora pallida

Class: Pyrimidine metabolism. Proteins placed by automatic annotation (unreviewed entries).

Sub-pathway: UDP from UMP (UMPK route)
Step 1 of 1: UMP kinase (EC 2.7.4.22). Genes: pyrH (GA0074692_3653, A0A1C6SWN1)
  UMP + ATP = UDP + ADP [RHEA:24400]

Sub-pathway: CTP from UDP
Step 2 of 2: CTP synthase (glutamine hydrolyzing) (EC 6.3.4.2). Genes: pyrG (GA0074692_2868, A0A1C6SKU6)
  UTP + L-glutamine + ATP + H2O = CTP + L-glutamate + ADP + phosphate + 2 H(+) [RHEA:26426]
  UTP + NH4(+) + ATP = CTP + ADP + phosphate + 2 H(+) [RHEA:16597]
  L-glutamine + H2O = L-glutamate + NH4(+) [RHEA:15889]
